Protein homeostasis > ubiquitin-proteasome system > ubiquitin-fold protein deconjugation > ubiquitin deconjugation > OTU deubiquitinase activities
Manihot esculenta, MapMan bin assignment (MapMan store resource 540)

Identifier: 19.2.3.1.2
Parent bin: Protein homeostasis > ubiquitin-proteasome system > ubiquitin-fold protein deconjugation > ubiquitin deconjugation
Child terms with annotated genes: Protein homeostasis > ubiquitin-proteasome system > ubiquitin-fold protein deconjugation > ubiquitin deconjugation > OTU deubiquitinase activities > deubiquitinase (OTU1) (2); Protein homeostasis > ubiquitin-proteasome system > ubiquitin-fold protein deconjugation > ubiquitin deconjugation > OTU deubiquitinase activities > deubiquitinase (OTU2) (1); Protein homeostasis > ubiquitin-proteasome system > ubiquitin-fold protein deconjugation > ubiquitin deconjugation > OTU deubiquitinase activities > deubiquitinase (OTU3-4) (5); Protein homeostasis > ubiquitin-proteasome system > ubiquitin-fold protein deconjugation > ubiquitin deconjugation > OTU deubiquitinase activities > deubiquitinase (OTU5) (2); Protein homeostasis > ubiquitin-proteasome system > ubiquitin-fold protein deconjugation > ubiquitin deconjugation > OTU deubiquitinase activities > deubiquitinase (OTU6-12) (8)

Protein homeostasis > ubiquitin-proteasome system > ubiquitin-fold protein deconjugation > ubiquitin deconjugation > OTU deubiquitinase activities > deubiquitinase (OTU1) (2):
- LOC110623141 (OVARIAN TUMOR DOMAIN-containing deubiquitinating enzyme 1)
- LOC110621769 (OVARIAN TUMOR DOMAIN-containing deubiquitinating enzyme 1)

Protein homeostasis > ubiquitin-proteasome system > ubiquitin-fold protein deconjugation > ubiquitin deconjugation > OTU deubiquitinase activities > deubiquitinase (OTU2) (1):
- LOC110602282 (OVARIAN TUMOR DOMAIN-containing deubiquitinating enzyme 2)

Protein homeostasis > ubiquitin-proteasome system > ubiquitin-fold protein deconjugation > ubiquitin deconjugation > OTU deubiquitinase activities > deubiquitinase (OTU3-4) (5):
LOC110623493, LOC110622039, LOC110629736, manes.s079900, LOC110628898

Protein homeostasis > ubiquitin-proteasome system > ubiquitin-fold protein deconjugation > ubiquitin deconjugation > OTU deubiquitinase activities > deubiquitinase (OTU5) (2):
- LOC110612242 (OVARIAN TUMOR DOMAIN-containing deubiquitinating enzyme 5)
- LOC110616245 (OVARIAN TUMOR DOMAIN-containing deubiquitinating enzyme 5)

Protein homeostasis > ubiquitin-proteasome system > ubiquitin-fold protein deconjugation > ubiquitin deconjugation > OTU deubiquitinase activities > deubiquitinase (OTU6-12) (8):
- LOC110625488 (OVARIAN TUMOR DOMAIN-containing deubiquitinating enzyme 12)
- LOC110624911 (OVARIAN TUMOR DOMAIN-containing deubiquitinating enzyme 9)
- LOC110630212 (OVARIAN TUMOR DOMAIN-containing deubiquitinating enzyme 7)
- LOC110626535 (OVARIAN TUMOR DOMAIN-containing deubiquitinating enzyme 6)
- LOC110613410 (OVARIAN TUMOR DOMAIN-containing deubiquitinating enzyme 6)
- LOC110613139 (OVARIAN TUMOR DOMAIN-containing deubiquitinating enzyme 12)
- LOC110621221 (OVARIAN TUMOR DOMAIN-containing deubiquitinating enzyme 12)
- LOC110623505 (OVARIAN TUMOR DOMAIN-containing deubiquitinating enzyme 12)
